One CAZy family.
Activities in Family: Glycosyltransferases not yet assigned to a family
Mechanism: Not known

Characterized enzymes:
UDP-2,4-diacetamido-2,4,6-trideoxy-β-L-altropyranose hydrolase (PseG;Cj1312), EC 3.1.-.- - Campylobacter jejuni subsp. jejuni NCTC 11168 = ATCC 700819; GenBank CAL35426.1; UniProt Q0P8U5; PDB 3HBM, 3HBN
α-1,5-arabinofuranosyltransferase (TfpW), EC 2.4.2.- - Pseudomonas aeruginosa PA5196; GenBank AAM52060.1; UniProt Q8KQ31
UDP-Gal: hydroxylysine β-galactosyltransferase / UDP-Glc: galactosyl-5-hydroxylysine α-glucosyltransferase / lysyl hydroxylase 3 (Plod3;LH3), EC 2.4.1.66 - Homo sapiens; GenBank AAD45831.1; UniProt O60568; PDB 6FXK, 6FXM, 6FXR, 6FXT, 6FXX, 6FXY, 6TE3, 6TEC, 6TES, 6TEU, 6TEX, 6TEZ, 6WFV, 8ONE, 8ZGC, 8ZGE, 8ZGG, 8ZGH
UDP-Gal: hydroxylysine β-galactosyltransferase / UDP-Glc: galactosyl-5-hydroxylysine α-glucosyltransferase / lysyl hydroxylase 3 (LH3;Plod3), EC 2.4.1.66 - Mus musculus C57BL/6; GenBank AAH43047.1; UniProt Q9R0E1
modular β-L and α-L-rhamnosyltransferase (a064r;Vp54;PBCV1_A64R), EC 2.4.1.- - Paramecium bursaria Chlorella virus 1; GenBank AAC96432.1; UniProt Q89399, Q98VI8, Q98VK7, Q992M0, Q992M1; PDB 2P6W, 2P72, 2P73

This is GlycosylTransferase family GT0.